Organism: Algoriphagus aquaeductus. Proteins placed by automatic annotation (unreviewed entries).

Sub-pathway: IMP from 5-formamido-1-(5-phospho-D-ribosyl)imidazole-4-carboxamide
Step 1 of 1: IMP cyclohydrolase (EC 3.5.4.10); phosphoribosylaminoimidazolecarboxamide formyltransferase (EC 2.1.2.3). Genes: purH (CLV31_103120, A0A326RU12)
  IMP + H2O = 5-formamido-1-(5-phospho-D-ribosyl)imidazole-4-carboxamide [RHEA:18445]
  (6R)-10-formyltetrahydrofolate + 5-amino-1-(5-phospho-beta-D-ribosyl)imidazole-4-carboxamide = 5-formamido-1-(5-phospho-D-ribosyl)imidazole-4-carboxamide + (6S)-5,6,7,8-tetrahydrofolate [RHEA:22192]

Sub-pathway: N(1)-(5-phospho-D-ribosyl)glycinamide from 5-phospho-alpha-D-ribose 1-diphosphate
Step 2 of 2: phosphoribosylamine--glycine ligase (EC 6.3.4.13). Genes: purD (CLV31_101178, A0A326RXN4)
  5-phospho-beta-D-ribosylamine + glycine + ATP = N(1)-(5-phospho-beta-D-ribosyl)glycinamide + ADP + phosphate + H(+) [RHEA:17453]

Sub-pathway: N(2)-formyl-N(1)-(5-phospho-D-ribosyl)glycinamide from N(1)-(5-phospho-D-ribosyl)glycinamide (10-formyl THF route)
Step 1 of 1: phosphoribosylglycinamide formyltransferase 1 (EC 2.1.2.2). Genes: purN (CLV31_103123, A0A326S249)
  N(1)-(5-phospho-beta-D-ribosyl)glycinamide + (6R)-10-formyltetrahydrofolate = N(2)-formyl-N(1)-(5-phospho-beta-D-ribosyl)glycinamide + (6S)-5,6,7,8-tetrahydrofolate + H(+) [RHEA:15053]

Sub-pathway: 5-amino-1-(5-phospho-D-ribosyl)imidazole from N(2)-formyl-N(1)-(5-phospho-D-ribosyl)glycinamide
Step 1 of 2: phosphoribosylformylglycinamidine synthase (EC 6.3.5.3). Genes: purL (CLV31_1216, A0A326RKJ4)
  N(2)-formyl-N(1)-(5-phospho-beta-D-ribosyl)glycinamide + L-glutamine + ATP + H2O = 2-formamido-N(1)-(5-O-phospho-beta-D-ribosyl)acetamidine + L-glutamate + ADP + phosphate + H(+) [RHEA:17129]
Step 2 of 2: phosphoribosylformylglycinamidine cyclo-ligase (EC 6.3.3.1). Genes: CLV31_12723 (A0A326RII8)
  2-formamido-N(1)-(5-O-phospho-beta-D-ribosyl)acetamidine + ATP = 5-amino-1-(5-phospho-beta-D-ribosyl)imidazole + ADP + phosphate + H(+) [RHEA:23032]

Sub-pathway: 5-amino-1-(5-phospho-D-ribosyl)imidazole-4-carboxylate from 5-amino-1-(5-phospho-D-ribosyl)imidazole (N5-CAIR route)
Step 1 of 2: 5-(carboxyamino)imidazole ribonucleotide synthase (EC 6.3.4.18). Genes: purK (CLV31_102419, A0A326S114)
  5-amino-1-(5-phospho-beta-D-ribosyl)imidazole + hydrogencarbonate + ATP = 5-carboxyamino-1-(5-phospho-D-ribosyl)imidazole + ADP + phosphate + 2 H(+) [RHEA:19317]
Step 2 of 2: 5-(carboxyamino)imidazole ribonucleotide mutase (EC 5.4.99.18). Genes: purE (CLV31_102420, A0A326RWU6)
  5-carboxyamino-1-(5-phospho-D-ribosyl)imidazole + H(+) = 5-amino-1-(5-phospho-D-ribosyl)imidazole-4-carboxylate [RHEA:13193]

Sub-pathway: 5-amino-1-(5-phospho-D-ribosyl)imidazole-4-carboxamide from 5-amino-1-(5-phospho-D-ribosyl)imidazole-4-carboxylate
Step 1 of 2: phosphoribosylaminoimidazolesuccinocarboxamide synthase (EC 6.3.2.6). Genes: purC (CLV31_105204, A0A326RSJ1)
  5-amino-1-(5-phospho-D-ribosyl)imidazole-4-carboxylate + L-aspartate + ATP = (2S)-2-[5-amino-1-(5-phospho-beta-D-ribosyl)imidazole-4-carboxamido]succinate + ADP + phosphate + 2 H(+) [RHEA:22628]
Step 2 of 2: adenylosuccinate lyase (EC 4.3.2.2). Genes: CLV31_10337 (A0A326RWZ3)
  N(6)-(1,2-dicarboxyethyl)-AMP = fumarate + AMP [RHEA:16853]
  (2S)-2-[5-amino-1-(5-phospho-beta-D-ribosyl)imidazole-4-carboxamido]succinate = 5-amino-1-(5-phospho-beta-D-ribosyl)imidazole-4-carboxamide + fumarate [RHEA:23920]

Sub-pathway: formate from 10-formyl-5,6,7,8-tetrahydrofolate
Step 1 of 1: formyltetrahydrofolate deformylase (EC 3.5.1.10). Genes: purU (CLV31_10287, A0A326RX40)
  (6R)-10-formyltetrahydrofolate + H2O = (6S)-5,6,7,8-tetrahydrofolate + formate + H(+) [RHEA:19833]

Pathway: IMP biosynthesis via de novo pathway (purine metabolism) in Algoriphagus aquaeductus.
